Organism: Culex quinquefasciatus. Proteins placed by automatic annotation (unreviewed entries).

Other members. Genes: 6037462 (B0WF90)

Pathway: protein lipoylation via exogenous pathway (protein modification) in Culex quinquefasciatus.
